Peptide metabolism in Actinomyces massiliensis F0489
Subsystem of AGORA2 Actinomyces massiliensis F0489, a genome-scale metabolic model of Actinomyces massiliensis F0489, version 2.01. It holds 18 reactions and 4 genes.

reaction | equation | compartment | EC | gene rule | PMID
ALAASP1c: Hydrolysis of L-alanyl-L-aspartate | L-alanyl-L-aspartate + H2O <-> L-alanine + L-aspartate | cytosol | 3.4.11.23 | (HMPREF1318_RS00245 or HMPREF1318_RS13790) or HMPREF1318_RS14620 or HMPREF1318_RS03785 | -
ALAGLN1c: Hydrolysis of L-alanyl-L-glutamine | L-alanyl-L-glutamine + H2O <-> L-alanine + L-glutamine | cytosol | 3.4.11.23 | (HMPREF1318_RS13790 or HMPREF1318_RS00245) or HMPREF1318_RS14620 or HMPREF1318_RS03785 | -
ALAGLU1c: Hydrolysis of L-alanyl-L-glutamate | L-alanyl-L-glutamate + H2O <-> L-alanine + L-glutamate | cytosol | 3.4.11.23 | (HMPREF1318_RS00245 or HMPREF1318_RS13790) or HMPREF1318_RS14620 or HMPREF1318_RS03785 | -
ALAGLY1c: Hydrolysis of L-alanylglycine | L-alanylglycine + H2O <-> L-alanine + Glycine | cytosol | 3.4.11.23 | (HMPREF1318_RS13790 or HMPREF1318_RS00245) or HMPREF1318_RS14620 or HMPREF1318_RS03785 | -
ALAHIS1c: Hydrolysis of L-alanyl-L-histidine | L-alanyl-L-histidine + H2O <-> L-alanine + L-histidine | cytosol | 3.4.11.23 | (HMPREF1318_RS00245 or HMPREF1318_RS13790) or HMPREF1318_RS14620 or HMPREF1318_RS03785 | -
ALALEU1c: Hydrolysis of L-alanyl-L-leucine | L-alanyl-L-leucine + H2O <-> L-alanine + L-leucine | cytosol | 3.4.11.23 | (HMPREF1318_RS13790 or HMPREF1318_RS00245) or HMPREF1318_RS14620 or HMPREF1318_RS03785 | -
ALATHR1c: Hydrolysis of L-alanyl-L-threonine | L-alanyl-L-threonine + H2O <-> L-alanine + L-threonine | cytosol | 3.4.11.23 | (HMPREF1318_RS13790 or HMPREF1318_RS00245) or HMPREF1318_RS14620 or HMPREF1318_RS03785 | -
METALA1c: Hydrolysis of L-methionyl-L-alanine | H2O + L-methionyl-L-alanine <-> L-alanine + L-methionine | cytosol | 3.4.11.23 | (HMPREF1318_RS00245 or HMPREF1318_RS13790) or HMPREF1318_RS14620 or HMPREF1318_RS03785 | -
GLYMET1c: Hydrolysis of Glycyl-L-methionine | Glycyl-L-methionine + H2O <-> Glycine + L-methionine | cytosol | 3.4.11.23 | (HMPREF1318_RS13790 or HMPREF1318_RS00245) or HMPREF1318_RS14620 or HMPREF1318_RS03785 | -
GLYASN1c: Hydrolysis of Glycyl-L-asparagine | Glycyl-L-asparagine + H2O <-> L-asparagine + Glycine | cytosol | 3.4.11.23 | (HMPREF1318_RS13790 or HMPREF1318_RS00245) or HMPREF1318_RS14620 or HMPREF1318_RS03785 | -
GLYASP1c: Hydrolysis of Glycyl-L-aspartate | Glycyl-L-aspartate + H2O <-> L-aspartate + Glycine | cytosol | 3.4.11.23 | (HMPREF1318_RS13790 or HMPREF1318_RS00245) or HMPREF1318_RS14620 or HMPREF1318_RS03785 | -
GLYGLN1c: Hydrolysis of Glycyl-L-glutamine | Glycyl-L-glutamine + H2O <-> L-glutamine + Glycine | cytosol | 3.4.11.23 | (HMPREF1318_RS00245 or HMPREF1318_RS13790) or HMPREF1318_RS14620 or HMPREF1318_RS03785 | -
GLYGLU1c: Hydrolysis of Glycyl-L-glutamate | Glycyl-L-glutamate + H2O <-> L-glutamate + Glycine | cytosol | 3.4.11.23 | (HMPREF1318_RS00245 or HMPREF1318_RS13790) or HMPREF1318_RS14620 or HMPREF1318_RS03785 | -
GLYLEUHYDROc: Hydrolysis of Glycylleucine | Glycylleucine + H2O <-> Glycine + L-leucine | cytosol | 3.4.11.2 | (HMPREF1318_RS00245 or HMPREF1318_RS13790) or HMPREF1318_RS14620 or HMPREF1318_RS03785 | -
GLYPHEHYc: Hydrolysis of Glycylphenylalanine | Glycylphenylalanine + H2O <-> Glycine + L-phenylalanine | cytosol | 3.4.11.2 | (HMPREF1318_RS13790 or HMPREF1318_RS00245) or HMPREF1318_RS14620 or HMPREF1318_RS03785 | -
GLYPROPRO1c: Hydrolysis of Prolylglycine | Glycylproline + H2O <-> Glycine + L-proline | cytosol | 3.4.13.18 | (HMPREF1318_RS00245 or HMPREF1318_RS13790) or HMPREF1318_RS14620 or HMPREF1318_RS03785 | -
GLYTYR1c: Hydrolysis of Glycyl-L-tyrosine | Glycyl-L-tyrosine + H2O <-> Glycine + L-tyrosine | cytosol | 3.4.11.23 | (HMPREF1318_RS13790 or HMPREF1318_RS00245) or HMPREF1318_RS14620 or HMPREF1318_RS03785 | -
AMPTASEGC: Gly-Cys aminopeptidase | Gly-Cys + H2O -> L-cysteine + Glycine | cytosol | - | (HMPREF1318_RS13790 or HMPREF1318_RS00245) or HMPREF1318_RS14620 or HMPREF1318_RS03785 | -